MapMan bin: RNA processing > RNA 3'-end polyadenylation > Cleavage Factor I (CF-Im) complex > CPFS5/CFIm25 component
Species: Arabidopsis thaliana
Database: MapMan bin assignment (Mercator4 X4, Ensembl Plants 39)
Identifier: 16.2.5.1
Parent bin: RNA processing > RNA 3'-end polyadenylation > Cleavage Factor I (CF-Im) complex

Genes assigned to this bin (1):
- CFIM-25 (homolog of CFIM-25)
